# LPERR11G00400 targets

Organism: Leersia perrieri
Source: PlantRegMap
Method: promoter motif matches that lie in conserved elements or pass the FunTFBS conservation filter

Targets with a functional binding site (FunTFBS) (15):
LPERR06G09780, LPERR08G12930, LPERR09G08910, LPERR06G10920, LPERR01G07290, LPERR12G05280, LPERR04G23890, LPERR08G13550, LPERR06G15860, LPERR06G02890, LPERR04G07910, LPERR11G10170, LPERR07G19330, LPERR06G23820, LPERR11G05750

Targets with a motif in a conserved element (56):
EPlLPEG00000001561, EPlLPEG00000001670, EPlLPEG00000001698, LPERR01G03230, LPERR01G05390, LPERR01G13930, LPERR01G18300, LPERR01G25570, LPERR01G26300, LPERR01G33770, LPERR01G35750, LPERR02G01110, LPERR02G07500, LPERR02G09310, LPERR02G18910, LPERR03G06870, LPERR03G13630, LPERR03G16400, LPERR03G22260, LPERR03G28880, LPERR03G33970, LPERR03G34010, LPERR04G02560, LPERR04G11180, LPERR04G14130,
LPERR04G17470, LPERR05G05640, LPERR05G09570, LPERR05G16770, LPERR05G17950, LPERR05G19160, LPERR05G21110, LPERR05G23800, LPERR06G05770, LPERR06G08050, LPERR07G01640, LPERR07G15540, LPERR07G22930, LPERR08G00010, LPERR08G01000, LPERR08G11850, LPERR09G03490, LPERR09G12330, LPERR09G13120, LPERR09G13570, LPERR10G11520, LPERR11G02060, LPERR11G04860, LPERR11G18330, LPERR12G02160,
LPERR12G02820, LPERR12G05220, LPERR12G09910, LPERR12G11310, LPERR12G12690, LPERR12G15750
